# Autophagy - other - Phodopus roborovskii (desert hamster)
KEGG pathway prob04136
Organism: Phodopus roborovskii (desert hamster) (Eukaryotes > Animals > Mammals > Rodents)
Genes are placed on KEGG's reference pathway by orthology. The organism may not use every step.
Class: Cellular Processes > Transport and catabolism

Autophagy is a degradative pathway for the removal of cytoplasmic materials in eukaryotic cells, and is characterized by the formation of a double-membrane structure called the autophagosome, either in a housekeeping capacity or during stress and senescence. The process of autophagy could be divided into several stages: induction, vesicle nucleation, elongation and closure, and fusion and digestion. Most essential autophagic machineries are conserved throughout eukaryotes (see map04140 for animals and map04138 for fungi). This map is for other eukaryotes including plants and protists, where autophagy related genes (ATGs) play similar roles in the life cycle. However, autophagy has been relatively less studied in lower eukaryotes.

## Interactions and regulation (reference wiring, genes placed by orthology)
  Rptor binds Mtor.
  Mtor binds Mlst8.
  The complex of Rptor + Mtor + Mlst8 inhibits the complex of Ulk2 + Atg13 + Atg101 by phosphorylation.
  Ulk2 activates Atg13.
  Atg13 binds Atg101.
  Ppp2ca/Ppp2cb inhibits the complex of Ulk2 + Atg13 + Atg101 by dephosphorylation.
  Pik3c3 activates 1-Phosphatidyl-D-myo-inositol by phosphorylation.
  Atg10 activates Atg12.
  Atg5 binds Atg12.
  Atg16l1 binds the complex of Atg12 + Atg5.
  The complex of Atg16l1 + Atg12 + Atg5 indirectly activates Gabarap group (Gabarap, Gabarapl2, Gabarapl1, 127214240 [GABARAP], 127217024 [GABARAP]).
  The complex of Atg16l1 + Atg12 + Atg5 activates Atg3.
  Atg3 activates Gabarap group.
  Atg4a group (Atg4a, Atg4c, Atg4b, Atg4d) activates Gabarap group.
  Atg4a group inhibits the complex of Gabarap group + Phosphatidylethanolamine.
  Atg7 activates Atg12 and Gabarap group.

## Genes
  Pik3c3 (127235104): phosphatidylinositol 3-kinase catalytic subunit type 3 [K00914; EC 2.7.1.137]
  Ppp2ca (127219312): serine/threonine-protein phosphatase 2A catalytic subunit alpha isoform [K04382; EC 3.1.3.16]
  Ppp2cb (127220412): serine/threonine-protein phosphatase 2A catalytic subunit beta isoform [K04382; EC 3.1.3.16]
  Mtor (127213510): serine/threonine-protein kinase mTOR [K07203; EC 2.7.11.1]
  Rptor (127220055): regulatory-associated protein of mTOR [K07204]
  Mlst8 (127219561): target of rapamycin complex subunit LST8 isoform X1 [K08266]
  Ulk2 (127219160): serine/threonine-protein kinase ULK2 isoform X1 [K08269; EC 2.7.11.1]
  Atg13 (127222238): autophagy-related protein 13 [K08331]
  Pik3r4 (127237438): phosphoinositide 3-kinase regulatory subunit 4 [K08333; EC 2.7.11.1]
  Becn1 (127216630): beclin-1 isoform X1 [K08334]
  Atg12 (127234256): ubiquitin-like protein ATG12 [K08336]
  Atg7 (127236220): ubiquitin-like modifier-activating enzyme ATG7 [K08337]
  Atg5 (127215190): autophagy-related protein 5 [K08339]
  127214240: GABA(A) receptor-associated protein [K08341]
  127217024: GABA(A) receptor-associated protein [K08341]
  Gabarap (127219025): GABA(A) receptor-associated protein [K08341]
  Gabarapl2 (127234685): GABA(A) receptor-associated protein [K08341]
  Gabarapl1 (127239134): GABA(A) receptor-associated protein [K08341]
  Atg4a (127217142): cysteine protease ATG4 [K08342; EC 3.4.22.-]
  Atg4c (127224969): cysteine protease ATG4 [K08342; EC 3.4.22.-]
  Atg4b (127226734): cysteine protease ATG4 [K08342; EC 3.4.22.-]
  Atg4d (127231273): cysteine protease ATG4 [K08342; EC 3.4.22.-]
  Atg3 (127227210): ubiquitin-like-conjugating enzyme ATG3 [K08343]
  Atg10 (127221054): ubiquitin-like-conjugating enzyme ATG10 [K17888]
  Atg16l1 (127226662): autophagy-related protein 16-1 [K17890]
  Atg2a (127228728): autophagy-related protein 2 [K17906]
  Atg2b (127231121): autophagy-related protein 2 [K17906]
  Atg9a (127226459): autophagy-related protein 9 [K17907]
  Atg9b (127235669): autophagy-related protein 9 [K17907]
  Wipi1 (127218649): autophagy-related protein 18 [K17908]
  Wipi2 (127237315): autophagy-related protein 18 [K17908]
  Atg101 (127226101): autophagy-related protein 101 [K19730]
